One subsystem of Frankia sp. Ccl3 (ModelSEED/ProjectNotebooks), a genome-scale metabolic model of Frankia sp.: 13 reactions and 13 genes.
The model file names no subsystems; reactions are grouped by the subsystem or pathway that their identifiers have in BiGG, VMH, KEGG or MetaCyc, so a group may be only a fragment of its pathway.

- 1-Hydroxy-2-methyl-2-butenyl 4-diphosphate + NADPH + H+ -> NADP + H2O + DMAPP in the cytosol. dimethyallyl diphosphate:NADP+ oxidoreductase (EC 1.17.1.2), encoded by peg_3836 or peg_813.
- Isopentenyldiphosphate + DMAPP -> Geranyldiphosphate + PPi in the cytosol. Dimethylallyl-diphosphate:isopentenyl-diphosphate (EC 2.5.1.1), encoded by peg_1370.
- Geranyldiphosphate + Isopentenyldiphosphate -> PPi + Farnesyldiphosphate in the cytosol. Geranyl-diphosphate:isopentenyl-diphosphate geranyltrans-transferase (EC 2.5.1.10), encoded by peg_1370.
- Isopentenyldiphosphate + Farnesyldiphosphate -> Geranylgeranyl diphosphate + PPi in the cytosol. trans,trans-Farnesyl-diphosphate:isopentenyl-diphosphate (EC 2.5.1.29), encoded by peg_541 or peg_811 or peg_1370.
- Isopentenyldiphosphate <-> DMAPP in the cytosol. Isopentenyl-diphosphate delta3-delta2-isomerase (EC 5.3.3.2), encoded by peg_4141.
- 1-Hydroxy-2-methyl-2-butenyl 4-diphosphate + NADPH + H+ -> NADP + Isopentenyldiphosphate + H2O in the cytosol. isopentenyl-diphosphate:NAD(P)+ oxidoreductase (EC 1.17.1.2), encoded by peg_3836 or peg_813.
- 7 Isopentenyldiphosphate + trans,trans,cis-Geranylgeranyl diphosphate -> Bactoprenyl diphosphate + 7 PPi in the cytosol. di-trans,poly-cis-Decaprenyl-diphosphate:isopentenyl-diphosphate (EC 2.5.1.31), encoded by peg_2188 or peg_1256.
- 1-Hydroxy-2-methyl-2-butenyl 4-diphosphate + NADH + H+ -> Isopentenyldiphosphate + H2O + NAD in the cytosol. 1-hydroxy-2-methyl-2-(E)-butenyl 4-diphosphate reductase (ipdp) (EC 1.17.1.2), encoded by peg_3836 or peg_813.
- NADP + 2-C-methyl-D-erythritol4-phosphate <-> NADPH + 1-deoxy-D-xylulose5-phosphate + H+ in the cytosol. 1-Deoxy-D-xylulose-5-phosphate isomeroreductase (EC 1.1.1.267), encoded by peg_3532.
- 1-Hydroxy-2-methyl-2-butenyl 4-diphosphate + NADH + H+ -> H2O + NAD + DMAPP in the cytosol. 1-hydroxy-2-methyl-2-(E)-butenyl 4-diphosphate reductase (dmpp) (EC 1.17.1.2), encoded by peg_3836 or peg_813.
- CTP + 2-C-methyl-D-erythritol4-phosphate <-> 4--cytidine5-diphospho-2-C-methyl-D-erythritol + PPi in the cytosol. CTP: 2-C-Methyl-D-erythritol 4-phosphate cytidylyltransferase (EC 2.7.7.60), encoded by peg_4205 or peg_3887.
- 4--cytidine5-diphospho-2-C-methyl-D-erythritol + ATP <-> ADP + 2-phospho-4--cytidine5-diphospho-2-C-methyl-D-erythritol in the cytosol. ATP: 4-(Cytidine 5'-diphospho)-2-C-methyl-D-erythritol (EC 2.7.1.148), encoded by peg_3913.
- 2-phospho-4--cytidine5-diphospho-2-C-methyl-D-erythritol <-> CMP + 2-C-methyl-D-erythritol2-4-cyclodiphosphate in the cytosol. 2-Phospho-4-(cytidine 5'-diphospho)-2-C-methyl-D-erythritol (EC 4.6.1.12), encoded by peg_4204.

Genes: peg_3836, peg_813, peg_541, peg_811, peg_1370, peg_2188, peg_1256, peg_4141, peg_3532, peg_3913, peg_4205, peg_3887, peg_4204

Subsystem: Terpenoid backbone biosynthesis